Pathway: Fatty acid degradation - Borrelia finlandensis
KEGG pathway bff00071
Organism: Borrelia finlandensis (Prokaryotes > Bacteria > Spirochaetota > Borreliella)
Genes are placed on KEGG's reference pathway by orthology. The organism may not use every step.
Class: Metabolism > Lipid metabolism

[Reactions]
- 3-Oxohexanoyl-CoA <=> Butanoyl-CoA + Acetyl-CoA. Acetyl-CoA + Butanoyl-CoA <=> CoA + 3-Oxohexanoyl-CoA (R01177, EC 2.3.1.9). Catalysed by acetyl-CoA C-acetyltransferase: QIA19_01070.
- Acetoacetyl-CoA <=> Acetyl-CoA. 2 Acetyl-CoA <=> CoA + Acetoacetyl-CoA (R00238, EC 2.3.1.9). Catalysed by acetyl-CoA C-acetyltransferase: QIA19_01070.
- Hexadecanoic acid <=> Palmitoyl-CoA. ATP + Hexadecanoic acid + CoA <=> AMP + Palmitoyl-CoA + Diphosphate (R01280, EC 6.2.1.3). Catalysed by long-chain-fatty-acid---CoA ligase: QIA19_01210, QIA19_03490.

[Modules complete in this genome]
- beta-Oxidation, acyl-CoA synthesis (M00086)
